Murein Recycling in Burkholderia mallei ATCC 23344
Subsystem of EMBL GEMs Burkholderia mallei ATCC 23344, a genome-scale metabolic model of Burkholderia mallei ATCC 23344. It holds 30 reactions and 24 genes.
The model file names no subsystems; reactions are grouped by the subsystem or pathway that their identifiers have in BiGG, VMH, KEGG or MetaCyc, so a group may be only a fragment of its pathway.

1. D-alanine-D-alanine dipeptidase, EC 3.4.13.22
   D-Alanyl-D-alanine + H2O => 2 D-Alanine  (cytosol)
   Genes: YP_105899.1

2. Murein D,D-endopeptidase (murein5px4p) (periplasm)
   H2O + Two disacharide linked murein units, pentapeptide crosslinked tetrapeptide (A2pm->D-ala) (middle of chain) => Two linked disacharide pentapeptide and tetrapeptide murein units (uncrosslinked, middle of chain)  (periplasm)
   Genes: YP_102131.1 or YP_103337.1

3. Murein D,D-endopeptidase (murein4px4px4p) (periplasm)
   H2O + Three disacharide linked murein units (tetrapeptide crosslinked tetrapeptide (A2pm->D-ala) & tetrapeptide corsslinked tetrapeptide (A2pm->D-ala)) (middle of chain) => Three disacharide linked murein units (tetrapeptide crosslinked tetrapeptide (A2pm->D-ala), one uncrosslinked tetrapaptide) (middle of chain)  (periplasm)
   Genes: YP_102131.1 or YP_103337.1

4. Murein lytic transglycosylase (murein4px4p4p) (periplasm)
   Three disacharide linked murein units (tetrapeptide crosslinked tetrapeptide (A2pm->D-ala), one uncrosslinked tetrapaptide) (middle of chain) => N-Acetyl-D-glucosamine(anhydrous)N-Acetylmuramyl-tetrapeptide + Two disacharide linked murein units, tetrapeptide corsslinked tetrapeptide (A2pm->D-ala) (middle of chain)  (periplasm)
   Genes: YP_102230.1 or YP_102529.1 or YP_103719.1 or YP_104784.1 or YP_105306.1

5. N-Acetyl-D-glucosamine(anhydrous)N-Acetylmuramyl-tetrapeptide amidase (periplasm)
   N-Acetyl-D-glucosamine(anhydrous)N-Acetylmuramyl-tetrapeptide + H2O => L-alanine-D-glutamate-meso-2,6-diaminoheptanedioate-D-alanine + N-Acetyl-D-glucosamine(anhydrous)N-Acetylmuramic acid  (periplasm)
   Genes: YP_102182.1

6. Tetrapeptide (LalaDgluMdapDala) transport via ABC system (periplasm)
   ATP [cytosol] + H2O [cytosol] + L-alanine-D-glutamate-meso-2,6-diaminoheptanedioate-D-alanine [periplasm] => L-alanine-D-glutamate-meso-2,6-diaminoheptanedioate-D-alanine [cytosol] + ADP [cytosol] + H+ [cytosol] + Phosphate [cytosol]
   Genes: YP_105156.1 and YP_105157.1 and YP_105158.1 and YP_338334.1 and YP_338335.1

7. Tetrapeptide L,D-carboxypeptidase
   L-alanine-D-glutamate-meso-2,6-diaminoheptanedioate-D-alanine + H2O => L-alanine-D-glutamate-meso-2,6-diaminoheptanedioate + D-Alanine  (cytosol)
   Genes: YP_103156.1

8. UDP-N-acetylmuramate:L-alanyl-gamma-D-glutamyl-meso-diaminopimelate ligase
   L-alanine-D-glutamate-meso-2,6-diaminoheptanedioate + ATP + UDP-N-acetylmuramate => ADP + H+ + Phosphate + UDP-N-acetylmuramoyl-L-alanyl-D-gamma-glutamyl-meso-2,6-diaminopimelate  (cytosol)
   Genes: YP_104043.1

9. UDP-N-acetylmuramate:L-alanyl-gamma-D-glutamyl-meso-diaminopimelate-D-alanine ligase
   L-alanine-D-glutamate-meso-2,6-diaminoheptanedioate-D-alanine + ATP + UDP-N-acetylmuramate => ADP + H+ + Phosphate + UDP-N-acetylmuramoyl-L-alanyl-D-gamma-glutamyl-meso-2,6-diaminopimelate-D-alanine  (cytosol)
   Genes: YP_104043.1

10. UDP-N-acetylmuramoyl-L-alanyl-D-gamma-glutamyl-meso-2,6-diaminopimelate-D-alanine L,D-carboxypeptidase
   H2O + UDP-N-acetylmuramoyl-L-alanyl-D-gamma-glutamyl-meso-2,6-diaminopimelate-D-alanine => D-Alanine + UDP-N-acetylmuramoyl-L-alanyl-D-gamma-glutamyl-meso-2,6-diaminopimelate  (cytosol)
   Genes: YP_103156.1

11. GlcNAc-anhMurNAc transport in via proton symport (periplasm)
   N-Acetyl-D-glucosamine(anhydrous)N-Acetylmuramic acid [periplasm] + H+ [periplasm] => N-Acetyl-D-glucosamine(anhydrous)N-Acetylmuramic acid [cytosol] + H+ [cytosol]
   Genes: YP_104718.1

12. N-Acetyl-D-glucosamine(anhydrous)N-Acetylmuramyl beta -1,4-N-acetylglucosaminidase
   N-Acetyl-D-glucosamine(anhydrous)N-Acetylmuramic acid + H2O => N-Acetyl-D-glucosamine + 1,6-anhydrous-N-Acetylmuramate  (cytosol)
   Genes: YP_102344.1

13. N-acetylglucosamine kinase, EC 2.7.1.59
   N-Acetyl-D-glucosamine + ATP => N-Acetyl-D-glucosamine 6-phosphate + ADP + H+  (cytosol)

14. 1,6-anhydrous-N-Acetylmuramate kinase
   1,6-anhydrous-N-Acetylmuramate + ATP + H2O => N-acetylmuramate 6-phosphate + ADP + H+  (cytosol)
   Genes: YP_103905.1

15. GlcNAc-anhMurNAc tetrapeptide transport in via proton symport (periplasm)
   N-Acetyl-D-glucosamine(anhydrous)N-Acetylmuramyl-tetrapeptide [periplasm] + H+ [periplasm] => N-Acetyl-D-glucosamine(anhydrous)N-Acetylmuramyl-tetrapeptide [cytosol] + H+ [cytosol]
   Genes: YP_104718.1

16. N-Acetyl-D-glucosamine(anhydrous)N-Acetylmuramyl-tetrapeptide amidase
   N-Acetyl-D-glucosamine(anhydrous)N-Acetylmuramyl-tetrapeptide + H2O => L-alanine-D-glutamate-meso-2,6-diaminoheptanedioate-D-alanine + N-Acetyl-D-glucosamine(anhydrous)N-Acetylmuramic acid  (cytosol)
   Genes: YP_104057.1

17. N-Acetyl-D-glucosamine(anhydrous)N-Acetylmuramyl-tetrapeptide L,D-carboxypeptidase
   N-Acetyl-D-glucosamine(anhydrous)N-Acetylmuramyl-tetrapeptide + H2O => D-Alanine + N-Acetyl-D-glucosamine(anhydrous)N-Acetylmuramyl-tripeptide  (cytosol)
   Genes: YP_103156.1

18. N-Acetyl-D-glucosamine(anhydrous)N-Acetylmuramyl-tripeptide amidase
   N-Acetyl-D-glucosamine(anhydrous)N-Acetylmuramyl-tripeptide + H2O => L-alanine-D-glutamate-meso-2,6-diaminoheptanedioate + N-Acetyl-D-glucosamine(anhydrous)N-Acetylmuramic acid  (cytosol)
   Genes: YP_104057.1

19. N-Acetyl-D-glucosamine(anhydrous)N-Acetylmuramyl-tripeptide beta -1,4-N-acetylglucosaminidase
   N-Acetyl-D-glucosamine(anhydrous)N-Acetylmuramyl-tripeptide + H2O => N-Acetyl-D-glucosamine + 1,6-anhydrous-N-Acetylmuramyl-tripeptide  (cytosol)
   Genes: YP_102344.1

20. Anhydrous-N-Acetylmuramyl-tripeptide amidase
   1,6-anhydrous-N-Acetylmuramyl-tripeptide + H2O => L-alanine-D-glutamate-meso-2,6-diaminoheptanedioate + 1,6-anhydrous-N-Acetylmuramate  (cytosol)
   Genes: YP_104057.1

21. N-Acetyl-D-glucosamine(anhydrous)N-Acetylmuramyl-tetrapeptide beta -1,4-N-acetylglucosaminidase
   N-Acetyl-D-glucosamine(anhydrous)N-Acetylmuramyl-tetrapeptide + H2O => N-Acetyl-D-glucosamine + 1,6-anhydrous-N-Acetylmuramyl-tetrapeptide  (cytosol)
   Genes: YP_102344.1

22. Anhydrous-N-Acetylmuramyl-tetrapeptide amidase
   1,6-anhydrous-N-Acetylmuramyl-tetrapeptide + H2O => L-alanine-D-glutamate-meso-2,6-diaminoheptanedioate-D-alanine + 1,6-anhydrous-N-Acetylmuramate  (cytosol)
   Genes: YP_104057.1

23. Anhydrous-N-Acetylmuramyl-tetrapeptide L,D-carboxypeptidase
   1,6-anhydrous-N-Acetylmuramyl-tetrapeptide + H2O => D-Alanine + 1,6-anhydrous-N-Acetylmuramyl-tripeptide  (cytosol)
   Genes: YP_103156.1

24. Murein D,D-endopeptidase (murein4px4p) (periplasm)
   H2O + Two disacharide linked murein units, tetrapeptide corsslinked tetrapeptide (A2pm->D-ala) (middle of chain) => Two linked disacharide tetrapeptide murein units (uncrosslinked, middle of chain)  (periplasm)
   Genes: YP_102131.1 or YP_103337.1

25. Murein lytic transglycosylase (murein4p4p) (periplasm)
   Two linked disacharide tetrapeptide murein units (uncrosslinked, middle of chain) => 2 N-Acetyl-D-glucosamine(anhydrous)N-Acetylmuramyl-tetrapeptide  (periplasm)
   Genes: YP_102230.1 or YP_102529.1 or YP_103719.1 or YP_104784.1 or YP_105306.1

26. Murein L,D-endopeptidase (murein3px3p) (periplasm)
   H2O + Two disacharide linked murein units, tripeptide crosslinked tripeptide (A2pm->A2pm) (middle of chain) => Two linked disacharide tripeptide murein units (uncrosslinked, middle of chain)  (periplasm)
   Genes: YP_102112.1 or YP_102320.1 or YP_103015.1 or YP_105210.1

27. Murein lytic transglycosylase (murein3p3p) (periplasm)
   Two linked disacharide tripeptide murein units (uncrosslinked, middle of chain) => 2 N-Acetyl-D-glucosamine(anhydrous)N-Acetylmuramyl-tripeptide  (periplasm)
   Genes: YP_102230.1 or YP_102529.1 or YP_103719.1 or YP_104784.1 or YP_105306.1

28. GlcNAc-anhMurNAc tripeptide transport in via proton symport (periplasm)
   N-Acetyl-D-glucosamine(anhydrous)N-Acetylmuramyl-tripeptide [periplasm] + H+ [periplasm] => N-Acetyl-D-glucosamine(anhydrous)N-Acetylmuramyl-tripeptide [cytosol] + H+ [cytosol]
   Genes: YP_104718.1

29. Murein L,D-endopeptidase (murein5px3p) (periplasm)
   H2O + Two disacharide linked murein units, pentapeptide corsslinked tripeptide (A2pm->A2pm) (middle of chain) => Two linked disacharide pentapeptide and tripeptide murein units (uncrosslinked, middle of chain)  (periplasm)
   Genes: YP_102112.1 or YP_102320.1 or YP_103015.1 or YP_105210.1

30. Murein lytic transglycosylase (murein4p3p) (periplasm)
   Two linked disacharide tetrapeptide and tripeptide murein units (uncrosslinked, middle of chain) => N-Acetyl-D-glucosamine(anhydrous)N-Acetylmuramyl-tripeptide + N-Acetyl-D-glucosamine(anhydrous)N-Acetylmuramyl-tetrapeptide  (periplasm)
   Genes: YP_102230.1 or YP_102529.1 or YP_103719.1 or YP_104784.1 or YP_105306.1

Genes: YP_103156.1, YP_105156.1, YP_105157.1, YP_105158.1, YP_338334.1, YP_338335.1, YP_104057.1, YP_102344.1, YP_104718.1, YP_102182.1, YP_105899.1, YP_103905.1, YP_102131.1, YP_103337.1, YP_102112.1, YP_102320.1, YP_103015.1, YP_105210.1, YP_102230.1, YP_102529.1, YP_103719.1, YP_104784.1, YP_105306.1, YP_104043.1